Pathway: C5-Branched dibasic acid metabolism - Janthinobacterium svalbardensis
KEGG pathway jsv00660
Organism: Janthinobacterium svalbardensis (Prokaryotes > Bacteria > Betaproteobacteria > Janthinobacterium)
The steps and any description are KEGG's general ones. This genome's genes are matched to them by orthology.
Class: Metabolism > Carbohydrate metabolism

Isoleucine biosynthesis, pyruvate => 2-oxobutanoate (module M00535, partly present):
1. Pyruvate => (R)-2-Methylmalate. Reaction R07399. No gene is listed for this step.
2. (R)-2-Methylmalate <=> 2-Methylmaleate. (R)-2-Methylmalate <=> 2-Methylmaleate + H2O (R03896, EC 4.2.1.35). Catalysed by 3-isopropylmalate/(R)-2-methylmalate dehydratase large subunit: leuC (CNX70_22390); 3-isopropylmalate/(R)-2-methylmalate dehydratase small subunit: leuD (CNX70_22380).
3. 2-Methylmaleate <=> D-erythro-3-Methylmalate. 2-Methylmaleate + H2O <=> D-erythro-3-Methylmalate (R03898, EC 4.2.1.35). Catalysed by 3-isopropylmalate/(R)-2-methylmalate dehydratase large subunit: leuC; 3-isopropylmalate/(R)-2-methylmalate dehydratase small subunit: leuD.
4. D-erythro-3-Methylmalate <=> 2-Oxobutanoate. 2-Oxobutanoate + CO2 + NADH + H+ <=> D-erythro-3-Methylmalate + NAD+ (R00994, EC 1.1.1.85). Catalysed by 3-isopropylmalate dehydrogenase: leuB (CNX70_22375).

Further reactions:
- Pyruvate => (S)-2-Acetolactate. (S)-2-Acetolactate + CO2 <=> 2 Pyruvate (R00226, EC 2.2.1.6). Catalysed by acetolactate synthase I/II/III large subunit: ilvB (CNX70_04255), CNX70_05620, ilvB (CNX70_20975); acetolactate synthase I/III small subunit: CNX70_20970.
- Itaconate <=> Itaconyl-CoA. ATP + Itaconate + CoA <=> ADP + Orthophosphate + Itaconyl-CoA (R02404, EC 6.2.1.5). Catalysed by succinyl-CoA synthetase alpha subunit: CNX70_26540; succinyl-CoA synthetase beta subunit: CNX70_26545.
